# Efferocytosis - Leptinotarsa decemlineata (Colorado potato beetle)
KEGG pathway ldc04148
Organism: Leptinotarsa decemlineata (Colorado potato beetle) (Eukaryotes > Animals > Insects > Coleoptera)
Derived from the reference map by orthology, which does not show that the pathway is active here.
Class: Cellular Processes > Transport and catabolism

Interactions and regulation (reference wiring, genes placed by orthology):
- Key: -> activation, -| inhibition, => induced expression, =| repressed expression, --- binding, -+- dissociation, ..> indirect effect, -/- lost interaction, ... state change.
- 111505678 [ANO6]/111511304 [ANO4]/111514854 [ANO4] ... Phosphatidylserine
- 111505002 [XKR4_6_7]/111505838 [XKR4_6_7] ... Phosphatidylserine
- ATP8A --- CDC50
- ATP8A ... Phosphatidylserine
- Calr --- LRP1
- LRP1 --- ced-6
- ced-6 -> Mtl group (Mtl, 111510738 [RAC1], 111516722 [RAC1], 111517187 [RAC1], 111517970 [RAC1])
- 111512565 [CD36] -> Dsor1 (indirect effect)
- Dsor1 phosphorylates rl
- rl => SERCA (indirect effect)
- SERCA -| CaMKII (indirect effect)
- CaMKII phosphorylates 111503651 [P38]
- 111503651 [P38] phosphorylates MAPk-Ak2
- 111517383 [ITGB5] --- Fak
- 111503747 [MEGF10_11] --- ced-6
- hop phosphorylates rl
- rl -> slbo
- Rab5 --- Vps8 group (Vps8, Vps11, dor, car)
- Mkp3 -| rl
- NAD+ -> Sirt1
- Sirt1 -> exd
- Vps11 group (Vps11, dor, car, Vps39, lt) --- Rab7

Genes:
- 111509868: caspase-3-like [K04397; EC 3.4.22.60]
- 111510887: caspase-1 [K04397; EC 3.4.22.60]
- 111516283: caspase-like [K04397; EC 3.4.22.60]
- 111517301: caspase-7-like isoform X1 [K04397; EC 3.4.22.60]
- Sk2 (111507762): sphingosine kinase 2-like [K04718; EC 2.7.1.91]
- iPLA2-VIA (111507625): 85/88 kDa calcium-independent phospholipase A2 isoform X1 [K16343; EC 3.1.1.4]
- Tace (111506628): ADAM 17-like protease isoform X1 [K06059; EC 3.4.24.86]
- 111505843: disintegrin and metalloproteinase domain-containing protein 10-like [K06704; EC 3.4.24.81]
- kuz (111507221): disintegrin and metalloproteinase domain-containing protein 10 [K06704; EC 3.4.24.81]
- 111507902: disintegrin and metalloproteinase domain-containing protein 10-like [K06704; EC 3.4.24.81]
- 111508655: hypoxia-inducible factor 1-alpha-like isoform X1 [K08268]
- 111510226: hypoxia-inducible factor 1-alpha-like [K08268]
- tgo (111504174): aryl hydrocarbon receptor nuclear translocator homolog [K09097]
- hop (111511576): tyrosine-protein kinase hopscotch [K04447; EC 2.7.10.2]
- rl (111515483): mitogen-activated protein kinase 1 [K04371; EC 2.7.11.24]
- slbo (111512955): CCAAT/enhancer-binding protein [K10048]
- 111512565: sensory neuron membrane protein 2-like [K06259]
- Dsor1 (111509423): dual specificity mitogen-activated protein kinase kinase dSOR1 [K04368; EC 2.7.12.2]
- CrebB (111507046): cyclic AMP response element-binding protein B isoform X1 [K05870]
- SERCA (111510229): calcium-transporting ATPase sarcoplasmic/endoplasmic reticulum type isoform X1 [K05853; EC 7.2.2.10]
- CaMKII (111507724): calcium/calmodulin-dependent protein kinase type II alpha chain [K04515; EC 2.7.11.17]
- 111503651: LOW QUALITY PROTEIN: mitogen-activated protein kinase 14B-like [K04441; EC 2.7.11.24]
- MAPk-Ak2 (111511737): MAP kinase-activated protein kinase 2 [K04443; EC 2.7.11.1]
- Mkp3 (111509159): dual specificity protein phosphatase Mpk3 [K04459; EC 3.1.3.16, 3.1.3.48]
- 111505678: anoctamin-6-like [K19500]
- 111511304: anoctamin-4-like [K19499]
- 111514854: anoctamin-4 [K19499]
- 111505002: XK-related protein 6-like [K26811]
- 111505838: XK-related protein 4-like [K26811]
- ATP8A (111510991): probable phospholipid-transporting ATPase IA isoform X1 [K14802; EC 7.6.2.1]
- CDC50 (111509277): cell cycle control protein 50A isoform X1 [K26935]
- 111517383: integrin beta-nu-like isoform X1 [K06588]
- Fak (111516522): focal adhesion kinase 1-like [K05725; EC 2.7.10.2]
- Crk (111503082): adapter molecule Crk [K04438]
- Ced-12 (111508719): engulfment and cell motility protein 1 [K12366]
- 111510738: ras-related protein Rac1 [K04392]
- Mtl (111515493): ras-related C3 botulinum toxin substrate 1 [K04392]
- 111516722: ras-like GTP-binding protein RhoL [K04392]
- 111517187: ras-like GTP-binding protein RhoL [K04392]
- 111517970: rac-like GTP-binding protein ARAC8 [K04392]
- Calr (111501968): calreticulin [K08057]
- LRP1 (111507712): low-density lipoprotein receptor-related protein 1B-like [K04550]
- 111503747: protein draper isoform X1 [K24068]
- ced-6 (111512399): PTB domain-containing engulfment adapter protein 1 [K23285]
- Rab5 (111506485): ras-related protein Rab-5B isoform X1 [K07888]
- Vps8 (111507752): vacuolar protein sorting-associated protein 8 homolog [K20178]
- Vps11 (111513775): vacuolar protein sorting-associated protein 11 homolog [K20179]
- dor (111504073): vacuolar protein sorting-associated protein 18 homolog isoform X1 [K20181]
- car (111506740): vacuolar protein sorting-associated protein 33A [K20182]
- Rab14 (111502262): ras-related protein Rab-14 [K07881]
- Vps39 (111504771): vam6/Vps39-like protein isoform X1 [K20183]
- lt (111512434): vacuolar protein sorting-associated protein 41 homolog [K20184]
- Rab7 (111502958): ras-related protein Rab-7a [K07897; EC 3.6.5.2]
- arg (111505792): arginase, hepatic isoform X1 [K01476; EC 3.5.3.1]
- 111508213: ornithine decarboxylase 1-like [K01581; EC 4.1.1.17]
- 111510755: ornithine decarboxylase 2-like [K01581; EC 4.1.1.17]
- whd (111503840): carnitine O-palmitoyltransferase 1, liver isoform [K08765; EC 2.3.1.21]
- 111502692: cytochrome b-c1 complex subunit Rieske, mitochondrial-like [K00411; EC 7.1.1.8]
- 111510735: cytochrome b-c1 complex subunit Rieske, mitochondrial-like [K00411; EC 7.1.1.8]
- Sirt1 (111510888): NAD-dependent protein deacetylase sirtuin-1 [K11411; EC 2.3.1.286]
- exd (111502025): homeobox protein extradenticle [K09355]
- 111504069: lysosomal acid lipase/cholesteryl ester hydrolase-like [K01052; EC 3.1.1.13]
- 111508560: lipase 3-like isoform X1 [K01052; EC 3.1.1.13]
- 111508578: lipase 3-like [K01052; EC 3.1.1.13]
- 111508579: lysosomal acid lipase/cholesteryl ester hydrolase-like [K01052; EC 3.1.1.13]
- 111508984: lipase 3-like [K01052; EC 3.1.1.13]
- 111509077: lipase 1-like [K01052; EC 3.1.1.13]
- 111513813: lipase 3-like [K01052; EC 3.1.1.13]
- 111513824: lipase 3-like [K01052; EC 3.1.1.13]
- 111513879: lipase 3-like [K01052; EC 3.1.1.13]
- 111513894: lipase 3-like [K01052; EC 3.1.1.13]
- 111511736: group XV phospholipase A2-like [K06129; EC 3.1.1.5]
- Glut1 (111504087): glucose transporter type 1-like [K07299]
- 111506553: solute carrier family 2, facilitated glucose transporter member 1-like isoform X1 [K07299]
- csw (111507908): tyrosine-protein phosphatase corkscrew-like [K07293; EC 3.1.3.48]
